One subsystem of EMBL GEMs Allokutzneria albata DSM 44149, a genome-scale metabolic model of Allokutzneria albata DSM 44149: 5 reactions and 9 genes.
The model file names no subsystems; reactions are grouped by the subsystem or pathway that their identifiers have in BiGG, VMH, KEGG or MetaCyc, so a group may be only a fragment of its pathway.

reaction | equation | compartment | EC | gene rule | PMID
Glutamine synthetase | ATP + L-Glutamate + Ammonium → ADP + L-Glutamine + H+ + Phosphate | cytosol | 6.3.1.2 | WP_030428737.1 and WP_030429133.1 and WP_030431178.1 and WP_052408292.1 | -
Glutaminase | L-Glutamine + H2O → L-Glutamate + Ammonium | cytosol | 6.3.5.5 | WP_030430629.1 | -
Glutamate dehydrogenase  NAD | L-Glutamate + H2O + NAD+ → 2-Oxoglutarate + H+ + NADH + Ammonium | cytosol | 1.4.1.4 | WP_030426519.1 or WP_081900755.1 | -
Glutamate dehydrogenase (NADP) | L-Glutamate + H2O + NADP+ ⇌ 2-Oxoglutarate + H+ + NADPH + Ammonium | cytosol | 1.4.1.4 | WP_081900755.1 | -
Glutamate synthase (NADPH) | 2-Oxoglutarate + L-Glutamine + H+ + NADPH → 2 L-Glutamate + NADP+ | cytosol | 1.4.1.13 | WP_030430936.1 and WP_030430937.1 | -

Genes: WP_030428737.1, WP_030429133.1, WP_030431178.1, WP_052408292.1, WP_030426519.1, WP_081900755.1, WP_030430629.1, WP_030430936.1, WP_030430937.1

Subsystem: Glutamate metabolism